Organism: Saccharum spontaneum
Source: MapMan bin assignment (PLAZA 5.0)

Genes assigned to this bin (28):
Sspon.01G0047280-1B, Sspon.03G0038520-1C, Sspon.03G0040140-1C, Sspon.03G0041150-2D, Sspon.04G0012670-1A, Sspon.04G0012670-2C, Sspon.04G0014090-2C, Sspon.05G0011570-1A, Sspon.05G0011570-2B, Sspon.05G0011570-3C, Sspon.05G0011570-4D, Sspon.05G0014650-1A, Sspon.05G0014650-1P, Sspon.05G0014650-2B, Sspon.05G0014650-2P, Sspon.05G0014650-3C, Sspon.05G0014650-4D, Sspon.06G0013720-3C, Sspon.07G0010040-3C, Sspon.07G0033900-1C, Sspon.08G0013460-1A, Sspon.08G0014950-1A, Sspon.08G0014950-2B, Sspon.08G0014950-3D, Sspon.08G0014970-1A,
Sspon.08G0014970-2B, Sspon.08G0026490-1C, Sspon.08G0026490-2D

MapMan bin: Enzyme classification > EC_2 transferases > EC_2.5 transferase transferring alkyl or aryl group, other than methyl group
Identifier: 50.2.5
Parent bin: Enzyme classification > EC_2 transferases
